A KEGG organism pathway
Organism: Paraburkholderia kirstenboschensis (Prokaryotes > Bacteria > Betaproteobacteria > Paraburkholderia)
Derived from the reference map by orthology, which does not show that the pathway is active here.

Reactions
* Anthraniloyl-CoA => 2-Methylquinolin-4-ol. Anthraniloyl-CoA + 2 Malonyl-CoA <=> 2-Methylquinolin-4-ol + 3 CO2 + 3 CoA (R12049, EC 2.3.1.-). Catalysed by acyl carrier protein: RW095_23060, RW095_23065, acpP (RW095_23790).
* Phosphoenolpyruvate <=> 3-Phosphonopyruvate (R00661, EC 5.4.2.9). Catalysed by phosphoenolpyruvate phosphomutase: aepX (RW095_12000).
* 3-Phosphonopyruvate => Phosphonoacetaldehyde. 3-Phosphonopyruvate <=> Phosphonoacetaldehyde + CO2 (R04053, EC 4.1.1.82). Catalysed by phosphonopyruvate decarboxylase: aepY (RW095_11995).

Name of this pathway: Biosynthesis of various antibiotics - Paraburkholderia kirstenboschensis
KEGG pathway pkf00998
Class: Metabolism > Biosynthesis of other secondary metabolites
